Organism: Sphaerotilus montanus. Proteins placed by automatic annotation (unreviewed entries).

Sub-pathway: AMP from ADP
Step 1 of 1: adenylate kinase (EC 2.7.4.3). Genes: adk (BDD16_000233, A0A7Y9QXW4)
  AMP + ATP = 2 ADP [RHEA:12973]

Pathway: AMP biosynthesis via salvage pathway (purine metabolism) in Sphaerotilus montanus.
